A KEGG organism pathway
Organism: Arcobacter defluvii (Prokaryotes > Bacteria > Campylobacterota > Arcobacter)
Genes are placed on KEGG's reference pathway by orthology. The organism may not use every step.

Reactions:
D-Glucose 1-phosphate => UDP-glucose. UTP + D-Glucose 1-phosphate <=> Diphosphate + UDP-glucose (R00289, EC 2.7.7.9). Catalysed by UTP--glucose-1-phosphate uridylyltransferase: galU (ADFLV_1002).
D-Glucose 1-phosphate <=> D-Glucose 6-phosphate (R08639, EC 5.4.2.2). Catalysed by phosphomannomutase / phosphoglucomutase: ADFLV_1003, ADFLV_2332.
D-Glucose 6-phosphate <=> D-Fructose 6-phosphate (R00771, EC 5.3.1.9). Catalysed by glucose-6-phosphate isomerase: pgi (ADFLV_1001).

This pathway is Starch and sucrose metabolism - Arcobacter defluvii.
KEGG pathway adz00500
Class: Metabolism > Carbohydrate metabolism
